Protoheme biosynthesis in Shewanella halifaxensis HAW-EB4

Class: Porphyrin-containing compound metabolism. Proteins placed by automatic annotation (unreviewed entries).

Sub-pathway: protoheme from protoporphyrin-IX
Step 1 of 1: protoporphyrin ferrochelatase (EC 4.98.1.1); coproporphyrin ferrochelatase (EC 4.99.1.9). Genes: hemH (Shal_1175, B0TJV7), hemH (Shal_1599, B0TP08)
  heme b + 2 H(+) = protoporphyrin IX + Fe(2+) [RHEA:22584]
  Fe-coproporphyrin III + 2 H(+) = coproporphyrin III + Fe(2+) [RHEA:49572]

Not placed at a step:
Other members. Genes: Shal_3920 (B0TJ57)
